A KEGG organism pathway
Organism: Providencia heimbachae (Prokaryotes > Bacteria > Enterobacteria > Providencia)
The steps and any description are KEGG's general ones. This genome's genes are matched to them by orthology.

[Reactions]
D-Glucose 1-phosphate => dTDP-glucose. dTTP + D-Glucose 1-phosphate <=> Diphosphate + dTDP-glucose (R02328, EC 2.7.7.24). Catalysed by glucose-1-phosphate thymidylyltransferase: rmlA2_1 (NCTC12003_03354), rmlA2_2 (NCTC12003_03734).
dTDP-glucose => dTDP-4-oxo-6-deoxy-D-glucose. dTDP-glucose <=> dTDP-4-oxo-6-deoxy-D-glucose + H2O (R06513, EC 4.2.1.46). Catalysed by dTDP-glucose 4,6-dehydratase: rffG_1 (NCTC12003_03355), rffG_2 (NCTC12003_03735).

[Compounds on the reference map, across all species]
D-Glucose 1-phosphate; dTDP-glucose; dTDP-4-amino-4,6-dideoxy-D-glucose; Acarbose; dTDP-4-oxo-6-deoxy-D-glucose; Validamycin A; 2-epi-5-epi-Valiolone; 2-epi-5-epi-Valiolone 7-phosphate; 5-epi-Valiolone 7-phosphate; 5-epi-Valiolone; 2-Keto-5-epi-valiolone; Valienone; Valienone 7-phosphate; Salbostatin; Cetoniacytone A; Validoxylamine A; alpha-D-Sedoheptulopyranose 7-phosphate; Acarbose 7IV-phosphate; 5-epi-Valiolol 7-phosphate; 1-epi-Valienol 7-phosphate; 1,7-Diphospho-1-epi-valienol; NDP-1-epi-valienol 7-phosphate; dTDP-acarviose-7-phosphate; 1-epi-Valienol 1-phosphate; NDP-1-epi-valienol; Salbostatin 6'-phosphate; Validamine 7-phosphate; Validone 7-phosphate; Validoxylamine A 7'-phosphate; 2-Amino-5-epi-valiolone; 2-Aminovalienone; Cetoniacytone B; Validamycin B; Valienol 1-phosphate; GDP-valienol; Valienol 7-phosphate

This pathway is Acarbose and validamycin biosynthesis - Providencia heimbachae.
KEGG pathway phei00525
Class: Metabolism > Biosynthesis of other secondary metabolites

[Related pathways]
Pentose phosphate pathway; Amino sugar and nucleotide sugar metabolism
